Organism: Pseudoclavibacter terrae. Proteins placed by automatic annotation (unreviewed entries).

Sub-pathway: UMP from uracil
Step 1 of 1: uracil phosphoribosyltransferase (EC 2.4.2.9). Genes: upp (F8O03_11330, A0A7J5B1G8)
  UMP + diphosphate = 5-phospho-alpha-D-ribose 1-diphosphate + uracil [RHEA:13017]

Pathway: UMP biosynthesis via salvage pathway (pyrimidine metabolism) in Pseudoclavibacter terrae.
